# Cell wall organisation > lignin > monolignol biosynthesis > p-coumaroyl shikimate/quinate 3'-hydroxylase (C3'H)

Organism: Sequoiadendron giganteum
Source: MapMan bin assignment (PLAZA 5.0)

Genes assigned to this bin (3):
- SEGI_01892
- SEGI_05020
- SEGI_38058

Identifier: 21.6.1.2
Parent bin: Cell wall organisation > lignin > monolignol biosynthesis
